Cell wall organisation > lignin > monolignol biosynthesis > caffeoyl shikimate esterase (CSE)
Davidia involucrata, MapMan bin assignment (PLAZA 5.0)

Identifier: 21.6.1.3
Parent bin: Cell wall organisation > lignin > monolignol biosynthesis

Genes assigned to this bin (2):
- Dinv38079
- Dinv30553
